Organism: Paucibacter KCTC 42545, genome GCF_001477625.1 (Betaproteobacteria); 16 of 20 orthologous groups of one pathway present.

- PurF, Glutamine phosphoribosylpyrophosphate amidotransferase (COG0034; EC 2.4.2.14): AT984_RS09035 (WP_058719811.1, 502 aa)
- PurD, Phosphoribosylamine-glycine ligase (COG0151; EC 6.3.4.13): AT984_RS04930 (WP_058719141.1, 426 aa)
- PurN, Folate-dependent phosphoribosylglycinamide formyltransferase (COG0299; EC 2.1.2.2): AT984_RS09825 (WP_058719941.1, 211 aa)
- PurU, Formyltetrahydrofolate hydrolase (COG0788; EC 3.5.1.10): AT984_RS03985 (WP_058719006.1, 292 aa)
- PurL1, Phosphoribosylformylglycinamidine (FGAM) synthase, synthetase domain (COG0046; EC 6.3.5.3): AT984_RS09360 (WP_058719870.1, 1336 aa)
- PurL2, Phosphoribosylformylglycinamidine (FGAM) synthase, glutamine amidotransferase domain (COG0047; EC 6.3.5.3): AT984_RS09360 (WP_058719870.1, 1336 aa)
- PurM, Phosphoribosylaminoimidazole (AIR) synthetase (COG0150; EC 6.3.3.1): AT984_RS05005 (WP_058719153.1, 378 aa)
- PurK, Phosphoribosylaminoimidazole carboxylase (NCAIR synthetase) (COG0026; EC 6.3.4.18): AT984_RS00285 (WP_058718406.1, 392 aa)
- PurE, Phosphoribosylcarboxyaminoimidazole (NCAIR) mutase (COG0041; EC 5.4.99.18): AT984_RS00280 (WP_058718405.1, 165 aa)
- PurC, Phosphoribosylaminoimidazole-succinocarboxamide (SAICAR) synthase (COG0152; EC 6.3.2.6): AT984_RS00265 (WP_058718402.1, 299 aa)
- PurB, Adenylosuccinate lyase (COG0015; EC 4.3.2.2): AT984_RS16880 (WP_058721100.1, 459 aa), AT984_RS23570 (WP_058720489.1, 527 aa)
- PurH, Phosphoribosylaminoimidazolecarboxamide formyltransferase (AICAR transformylase) (COG0138; EC 2.1.2.3): AT984_RS14080 (WP_058720629.1, 526 aa)
- PurA, Adenylosuccinate synthase (COG0104; EC 6.3.4.4): AT984_RS12520 (WP_058722294.1, 447 aa)
- GuaB, IMP dehydrogenase/GMP reductase (COG0516; EC 1.1.1.205): AT984_RS09560 (WP_058719902.1, 325 aa), AT984_RS11535 (WP_058720217.1, 489 aa)
- GuaA1, GMP synthase, glutamine amidotransferase domain (COG0518; EC 6.3.5.2): AT984_RS02445 (WP_058722034.1, 243 aa), AT984_RS11525 (WP_058720216.1, 543 aa)
- GuaA2, GMP synthase, PP-ATPase domain/subunit (COG0519; EC 6.3.5.2): AT984_RS11525 (WP_058720216.1, 543 aa)
Not found in this genome: PurT (COG0027), PurS (COG1828), PurP (COG1759), PurO (COG3363)

Pathway or system: Purine biosynthesis.
